A KEGG organism pathway
Organism: Neisseria flavescens (Prokaryotes > Bacteria > Betaproteobacteria > Neisseria)
The steps and any description are KEGG's general ones. This genome's genes are matched to them by orthology.

Reactions
L-Alanine <=> D-Alanine (R00401, EC 5.1.1.1). Catalysed by alanine racemase: alr (FAH67_05965).
D-Alanine => D-Alanyl-D-alanine. ATP + 2 D-Alanine <=> ADP + Orthophosphate + D-Alanyl-D-alanine (R01150, EC 6.3.2.4). Catalysed by D-alanine-D-alanine ligase: FAH67_07915.
D-Glutamate => UDP-N-acetylmuramoyl-L-alanyl-D-glutamate. ATP + UDP-N-acetylmuramoyl-L-alanine + D-Glutamate <=> ADP + Orthophosphate + UDP-N-acetylmuramoyl-L-alanyl-D-glutamate (R02783, EC 6.3.2.9). Catalysed by UDP-N-acetylmuramoylalanine--D-glutamate ligase: FAH67_07945.
L-Glutamate <=> D-Glutamate (R00260, EC 5.1.1.3). Catalysed by glutamate racemase: FAH67_06020.
D-Phenylalanine => Phenylpyruvate. D-Phenylalanine + H2O + Quinone <=> Phenylpyruvate + Ammonia + Hydroquinone (R01374, EC 1.4.5.1). Catalysed by D-amino-acid dehydrogenase: FAH67_10220.
LL-2,6-Diaminoheptanedioate <=> meso-2,6-Diaminoheptanedioate (R02735, EC 5.1.1.7). Catalysed by diaminopimelate epimerase: dapF (FAH67_00925).
meso-2,6-Diaminoheptanedioate => L-Lysine. meso-2,6-Diaminoheptanedioate <=> L-Lysine + CO2 (R00451, EC 4.1.1.20). Catalysed by diaminopimelate decarboxylase: lysA (FAH67_08120).

This pathway is D-Amino acid metabolism - Neisseria flavescens.
KEGG pathway nfv00470
Class: Metabolism > Metabolism of other amino acids
